A KEGG organism pathway
Organism: Vibrio campbellii ATCC BAA-1116 (Prokaryotes > Bacteria > other Gammaproteobacteria > Vibrio)
The steps and any description are KEGG's general ones. This genome's genes are matched to them by orthology.

Reaction sequence 1
Step 1: 5-Phospho-alpha-D-ribose 1-diphosphate + L-Glutamine => 5-Phosphoribosylamine. 5-Phosphoribosylamine + Diphosphate + L-Glutamate <=> L-Glutamine + 5-Phospho-alpha-D-ribose 1-diphosphate + H2O (R01072, EC 2.4.2.14). Catalysed by amidophosphoribosyltransferase: M892_15575.
Step 2: 5-Phosphoribosylamine => 5'-Phosphoribosylglycinamide. ATP + 5-Phosphoribosylamine + Glycine <=> ADP + Orthophosphate + 5'-Phosphoribosylglycinamide (R04144, EC 6.3.4.13). Catalysed by phosphoribosylamine---glycine ligase: M892_11595.
Step 3: 5'-Phosphoribosylglycinamide => 5'-Phosphoribosyl-N-formylglycinamide. 10-Formyltetrahydrofolate + 5'-Phosphoribosylglycinamide <=> Tetrahydrofolate + 5'-Phosphoribosyl-N-formylglycinamide (R04325, EC 2.1.2.2). Catalysed by phosphoribosylglycinamide formyltransferase 1: purN (M892_15060). Alternatively: Formate + ATP + 5'-Phosphoribosylglycinamide <=> ADP + Orthophosphate + 5'-Phosphoribosyl-N-formylglycinamide (R06974, EC 6.3.1.21). Catalysed by phosphoribosylglycinamide formyltransferase 2: M892_02725.
Step 4: 5'-Phosphoribosyl-N-formylglycinamide => 2-(Formamido)-N1-(5'-phosphoribosyl)acetamidine. ATP + 5'-Phosphoribosyl-N-formylglycinamide + L-Glutamine + H2O <=> ADP + Orthophosphate + 2-(Formamido)-N1-(5'-phosphoribosyl)acetamidine + L-Glutamate (R04463, EC 6.3.5.3). Catalysed by phosphoribosylformylglycinamidine synthase: M892_07195.
Step 5: 2-(Formamido)-N1-(5'-phosphoribosyl)acetamidine => Aminoimidazole ribotide. ATP + 2-(Formamido)-N1-(5'-phosphoribosyl)acetamidine <=> ADP + Orthophosphate + Aminoimidazole ribotide (R04208, EC 6.3.3.1). Catalysed by phosphoribosylformylglycinamidine cyclo-ligase: M892_15065.
Step 6: Aminoimidazole ribotide => 5-Carboxyamino-1-(5-phospho-D-ribosyl)imidazole. ATP + Aminoimidazole ribotide + HCO3- <=> ADP + Orthophosphate + 5-Carboxyamino-1-(5-phospho-D-ribosyl)imidazole (R07404, EC 6.3.4.18). Catalysed by 5-(carboxyamino)imidazole ribonucleotide synthase: M892_10805.
Step 7: 5-Carboxyamino-1-(5-phospho-D-ribosyl)imidazole <=> 1-(5-Phospho-D-ribosyl)-5-amino-4-imidazolecarboxylate (R07405, EC 5.4.99.18). Catalysed by 5-(carboxyamino)imidazole ribonucleotide mutase: M892_10810.
Step 8: 1-(5-Phospho-D-ribosyl)-5-amino-4-imidazolecarboxylate <=> 1-(5'-Phosphoribosyl)-5-amino-4-(N-succinocarboxamide)-imidazole. ATP + 1-(5-Phospho-D-ribosyl)-5-amino-4-imidazolecarboxylate + L-Aspartate <=> ADP + Orthophosphate + 1-(5'-Phosphoribosyl)-5-amino-4-(N-succinocarboxamide)-imidazole (R04591, EC 6.3.2.6). Catalysed by phosphoribosylaminoimidazole-succinocarboxamide synthase: M892_03080.
Step 9: 1-(5'-Phosphoribosyl)-5-amino-4-(N-succinocarboxamide)-imidazole <=> 1-(5'-Phosphoribosyl)-5-amino-4-imidazolecarboxamide. 1-(5'-Phosphoribosyl)-5-amino-4-(N-succinocarboxamide)-imidazole <=> Fumarate + 1-(5'-Phosphoribosyl)-5-amino-4-imidazolecarboxamide (R04559, EC 4.3.2.2). Catalysed by adenylosuccinate lyase: M892_04060.
Step 10: 1-(5'-Phosphoribosyl)-5-amino-4-imidazolecarboxamide => 1-(5'-Phosphoribosyl)-5-formamido-4-imidazolecarboxamide. 10-Formyltetrahydrofolate + 1-(5'-Phosphoribosyl)-5-amino-4-imidazolecarboxamide <=> Tetrahydrofolate + 1-(5'-Phosphoribosyl)-5-formamido-4-imidazolecarboxamide (R04560, EC 2.1.2.3). Catalysed by phosphoribosylaminoimidazolecarboxamide formyltransferase / IMP cyclohydrolase: purH (M892_11600).
Step 11: 1-(5'-Phosphoribosyl)-5-formamido-4-imidazolecarboxamide <=> IMP. IMP + H2O <=> 1-(5'-Phosphoribosyl)-5-formamido-4-imidazolecarboxamide (R01127, EC 3.5.4.10). Catalysed by phosphoribosylaminoimidazolecarboxamide formyltransferase / IMP cyclohydrolase: purH.

Reaction sequence 2
Step 1: IMP => Xanthosine 5'-phosphate. IMP + NAD+ + H2O <=> Xanthosine 5'-phosphate + NADH + H+ (R01130, EC 1.1.1.205). Catalysed by IMP dehydrogenase: M892_07540.
Step 2: Xanthosine 5'-phosphate => GMP. ATP + Xanthosine 5'-phosphate + Ammonia <=> AMP + Diphosphate + GMP (R01230, EC 6.3.5.2). Catalysed by GMP synthase (glutamine-hydrolysing): guaA (M892_07535). Alternatively: ATP + Xanthosine 5'-phosphate + L-Glutamine + H2O <=> AMP + Diphosphate + GMP + L-Glutamate (R01231, EC 6.3.5.2). Catalysed by GMP synthase (glutamine-hydrolysing): guaA.
Step 3: GMP <=> GDP. ATP + GMP <=> ADP + GDP (R00332, EC 2.7.4.8). Catalysed by guanylate kinase: M892_09690.
Step 4: GDP <=> GTP. ATP + GDP <=> ADP + GTP (R00330, EC 2.7.4.6). Catalysed by nucleoside-diphosphate kinase: ndk (M892_07590).

Reaction sequence 3
Step 1: IMP => N6-(1,2-Dicarboxyethyl)-AMP. GTP + IMP + L-Aspartate <=> GDP + Orthophosphate + N6-(1,2-Dicarboxyethyl)-AMP (R01135, EC 6.3.4.4). Catalysed by adenylosuccinate synthase: M892_12165, M892_19750.
Step 2: N6-(1,2-Dicarboxyethyl)-AMP => AMP. N6-(1,2-Dicarboxyethyl)-AMP <=> Fumarate + AMP (R01083, EC 4.3.2.2). Catalysed by adenylosuccinate lyase: M892_04060.
Step 3: AMP <=> ADP. ATP + AMP <=> 2 ADP (R00127, EC 2.7.4.3). Catalysed by adenylate kinase: adk (M892_06380).
Step 4: ADP <=> ATP. ATP + NDP <=> ADP + Nucleoside triphosphate (R00331, EC 2.7.4.6). Catalysed by nucleoside-diphosphate kinase: ndk.

Reaction sequence 4
Step 1: ADP => dADP. dADP + Thioredoxin disulfide + H2O <=> Thioredoxin + ADP (R02017, EC 1.17.4.1). Catalysed by ribonucleoside-diphosphate reductase alpha chain: M892_17205; ribonucleoside-diphosphate reductase beta chain: M892_17200.
Step 2: dADP <=> dATP. ATP + dADP <=> ADP + dATP (R01137, EC 2.7.4.6). Catalysed by nucleoside-diphosphate kinase: ndk.
Step 3: New starting compound: GDP => dGDP. dGDP + Thioredoxin disulfide + H2O <=> GDP + Thioredoxin (R02019, EC 1.17.4.1). Catalysed by ribonucleoside-diphosphate reductase alpha chain: M892_17205; ribonucleoside-diphosphate reductase beta chain: M892_17200.
Step 4: dGDP <=> dGTP. ATP + dGDP <=> ADP + dGTP (R01857, EC 2.7.4.6). Catalysed by nucleoside-diphosphate kinase: ndk.
Step 5: New starting compound: CDP => dCDP. dCDP + Thioredoxin disulfide + H2O <=> Thioredoxin + CDP (R02024, EC 1.17.4.1). Catalysed by ribonucleoside-diphosphate reductase alpha chain: M892_17205; ribonucleoside-diphosphate reductase beta chain: M892_17200.
Step 6: dCDP => dCTP. ATP + dCDP <=> ADP + dCTP (R02326, EC 2.7.4.6). Catalysed by nucleoside-diphosphate kinase: ndk.
Step 7: New starting compound: UDP => dUDP. dUDP + Thioredoxin disulfide + H2O <=> Thioredoxin + UDP (R02018, EC 1.17.4.1). Catalysed by ribonucleoside-diphosphate reductase alpha chain: M892_17205; ribonucleoside-diphosphate reductase beta chain: M892_17200.
Step 8: dUDP => dUTP. ATP + dUDP <=> ADP + dUTP (R02331, EC 2.7.4.6). Catalysed by nucleoside-diphosphate kinase: ndk.

Reaction sequence 5 (genes listed for only part of it)
Step 1: AMP => IMP. Reaction R00181. No gene is listed for this step.
Step 2: IMP => Inosine. IMP + H2O <=> Inosine + Orthophosphate (R01126, EC 3.1.3.5). Catalysed by 5'-nucleotidase: M892_06980, M892_22215; 5'/3'-nucleotidase: surE (M892_13505); 5'-nucleotidase / UDP-sugar diphosphatase: ushA (M892_00195), ushA (M892_06735).
Step 3: From the substrate of step 1: AMP => Adenosine. AMP + H2O <=> Adenosine + Orthophosphate (R00183, EC 3.1.3.5). Catalysed by 5'-nucleotidase: M892_06980, M892_22215; 5'/3'-nucleotidase: surE; 5'-nucleotidase / UDP-sugar diphosphatase: ushA.
Step 4: Adenosine => Inosine. Adenosine + H2O <=> Inosine + Ammonia (R01560, EC 3.5.4.4). Catalysed by adenosine deaminase: M892_09920; purine-nucleoside/S-methyl-5'-thioadenosine phosphorylase / adenosine deaminase: M892_07880.
Step 5: Inosine <=> Hypoxanthine. Inosine + Orthophosphate <=> Hypoxanthine + alpha-D-Ribose 1-phosphate (R01863, EC 2.4.2.1). Catalysed by purine-nucleoside phosphorylase: deoD (M892_14225), deoD (M892_25655); purine-nucleoside/S-methyl-5'-thioadenosine phosphorylase / adenosine deaminase: M892_07880; purine/pyrimidine-nucleoside phosphorylase: M892_17905.
Step 6: Hypoxanthine => Xanthine. Reaction R01768 or R01769. No gene is listed for this step.
Step 7: Xanthine => Urate. Reaction R02103 or R02107. No gene is listed for this step.

Reaction sequence 6 (genes listed for only part of it)
Step 1: GMP => Guanosine. GMP + H2O <=> Guanosine + Orthophosphate (R01227, EC 3.1.3.5). Catalysed by 5'-nucleotidase: M892_06980, M892_22215; 5'/3'-nucleotidase: surE; 5'-nucleotidase / UDP-sugar diphosphatase: ushA.
Step 2: Guanosine <=> Guanine. Guanosine + Orthophosphate <=> Guanine + alpha-D-Ribose 1-phosphate (R02147, EC 2.4.2.1). Catalysed by purine-nucleoside phosphorylase: deoD; purine-nucleoside/S-methyl-5'-thioadenosine phosphorylase / adenosine deaminase: M892_07880; purine/pyrimidine-nucleoside phosphorylase: M892_17905.
Step 3: Guanine => Xanthine. Guanine + H2O <=> Xanthine + Ammonia (R01676, EC 3.5.4.3). Catalysed by guanine deaminase: M892_04235.
Step 4: Xanthine => Urate. Reaction R02103 or R02107. No gene is listed for this step.

Further reactions
* D-Ribose 5-phosphate => 5-Phospho-alpha-D-ribose 1-diphosphate. ATP + D-Ribose 5-phosphate <=> AMP + 5-Phospho-alpha-D-ribose 1-diphosphate (R01049, EC 2.7.6.1). Catalysed by ribose-phosphate pyrophosphokinase: M892_06780.
* 1-(5'-Phosphoribosyl)-5-amino-4-imidazolecarboxamide <=> 5-Amino-4-imidazolecarboxyamide. 1-(5'-Phosphoribosyl)-5-amino-4-imidazolecarboxamide + Diphosphate <=> 5-Amino-4-imidazolecarboxyamide + 5-Phospho-alpha-D-ribose 1-diphosphate (R04378, EC 2.4.2.7). Catalysed by adenine phosphoribosyltransferase: M892_15605.
* AMP => Adenine. AMP + H2O <=> Adenine + D-Ribose 5-phosphate (R00182, EC 3.2.2.4). Catalysed by pyrimidine/purine-5'-nucleotide nucleosidase: M892_07010.
* Adenine => Hypoxanthine. Adenine + H2O <=> Hypoxanthine + Ammonia (R01244, EC 3.5.4.2). Catalysed by adenine deaminase: M892_20105.
* Hypoxanthine => IMP. IMP + Diphosphate <=> Hypoxanthine + 5-Phospho-alpha-D-ribose 1-diphosphate (R01132, EC 2.4.2.8). Catalysed by hypoxanthine phosphoribosyltransferase: M892_13800.
* Adenine <=> Deoxyadenosine. Deoxyadenosine + Orthophosphate <=> Adenine + 2-Deoxy-D-ribose 1-phosphate (R02557, EC 2.4.2.1). Catalysed by purine-nucleoside phosphorylase: deoD.
* dAMP <=> dADP. ATP + dAMP <=> ADP + dADP (R01547, EC 2.7.4.3). Catalysed by adenylate kinase: adk.
* dAMP <=> Deoxyadenosine. dAMP + H2O <=> Deoxyadenosine + Orthophosphate (R02088, EC 3.1.3.5, 3.1.3.89). Catalysed by 5'-nucleotidase: M892_06980, M892_22215; 5'/3'-nucleotidase: surE; 5'-deoxynucleotidase: M892_05915; 5'-nucleotidase / UDP-sugar diphosphatase: ushA.
* Deoxyadenosine => Deoxyinosine. Deoxyadenosine + H2O <=> Deoxyinosine + Ammonia (R02556, EC 3.5.4.4). Catalysed by adenosine deaminase: M892_09920.
* Deoxyinosine <=> Hypoxanthine. Deoxyinosine + Orthophosphate <=> Hypoxanthine + 2-Deoxy-D-ribose 1-phosphate (R02748, EC 2.4.2.1). Catalysed by purine-nucleoside phosphorylase: deoD.
* AMP <=> Adenine. AMP + Diphosphate <=> Adenine + 5-Phospho-alpha-D-ribose 1-diphosphate (R00190, EC 2.4.2.7). Catalysed by adenine phosphoribosyltransferase: M892_15605.
* Inosine <=> IMP. ATP + Inosine <=> ADP + IMP (R01131, EC 2.7.1.73). Catalysed by inosine kinase: M892_04040, M892_22100.
* Adenosine <=> Adenine. Adenosine + Orthophosphate <=> Adenine + alpha-D-Ribose 1-phosphate (R01561, EC 2.4.2.1). Catalysed by purine-nucleoside phosphorylase: deoD; purine-nucleoside/S-methyl-5'-thioadenosine phosphorylase / adenosine deaminase: M892_07880; purine/pyrimidine-nucleoside phosphorylase: M892_17905.
* Xanthine => Xanthosine 5'-phosphate. Xanthosine 5'-phosphate + Diphosphate <=> Xanthine + 5-Phospho-alpha-D-ribose 1-diphosphate (R02142, EC 2.4.2.22, 2.4.2.8). Catalysed by hypoxanthine phosphoribosyltransferase: M892_13800; xanthine phosphoribosyltransferase: M892_07145.
* Xanthosine 5'-phosphate => Xanthosine. Xanthosine 5'-phosphate + H2O <=> Xanthosine + Orthophosphate (R02719, EC 3.1.3.5). Catalysed by 5'-nucleotidase: M892_06980, M892_22215; 5'/3'-nucleotidase: surE; 5'-nucleotidase / UDP-sugar diphosphatase: ushA.
* Xanthosine <=> Xanthine. Xanthosine + Orthophosphate <=> Xanthine + alpha-D-Ribose 1-phosphate (R02297, EC 2.4.2.1). Catalysed by purine-nucleoside phosphorylase: deoD; purine/pyrimidine-nucleoside phosphorylase: M892_17905.
* Allantoate => (S)-Ureidoglycine. Allantoate + H2O <=> (S)-Ureidoglycine + Ammonia + CO2 (R02423, EC 3.5.3.9). Catalysed by allantoate deiminase: M892_04375.
* P1,P4-Bis(5'-adenosyl)tetraphosphate => ADP. P1,P4-Bis(5'-adenosyl)tetraphosphate + H2O <=> 2 ADP (R00125, EC 3.6.1.41). Catalysed by bis(5'-nucleosyl)-tetraphosphatase (symmetrical): apaH (M892_08840).
* ATP => AMP. ATP + H2O <=> AMP + Diphosphate (R00087, EC 3.6.1.9). Catalysed by nucleoside triphosphate diphosphatase: mazG (M892_13470).
* ATP => 3',5'-Cyclic AMP. ATP <=> 3',5'-Cyclic AMP + Diphosphate (R00089, EC 4.6.1.1). Catalysed by adenylate cyclase, class 1: cyaA (M892_11125); adenylate cyclase, class 2: M892_02325.
* 3',5'-Cyclic AMP => AMP. 3',5'-Cyclic AMP + H2O <=> AMP (R00191, EC 3.1.4.53). Catalysed by 3',5'-cyclic-AMP phosphodiesterase: M892_02750, M892_08520.
* ATP => dATP. ATP + Formate <=> dATP + CO2 + H2O (R11634, EC 1.1.98.6). Catalysed by ribonucleoside-triphosphate reductase (formate): M892_23080.
* GMP => IMP. IMP + Ammonia + NADP+ <=> GMP + NADPH + H+ (R01134, EC 1.7.1.7). Catalysed by GMP reductase: M892_20915.
* GMP <=> Guanosine. ATP + Guanosine <=> ADP + GMP (R01228, EC 2.7.1.73). Catalysed by inosine kinase: M892_04040, M892_22100.
* Guanine => GMP. GMP + Diphosphate <=> Guanine + 5-Phospho-alpha-D-ribose 1-diphosphate (R01229, EC 2.4.2.22, 2.4.2.8). Catalysed by hypoxanthine phosphoribosyltransferase: M892_13800; xanthine phosphoribosyltransferase: M892_07145.
* dGTP => dGMP. dGTP + H2O <=> dGMP + Diphosphate (R01855, EC 3.6.1.-). Catalysed by XTP/dITP diphosphohydrolase: M892_13205.
* dGMP <=> Deoxyguanosine. dGMP + H2O <=> Deoxyguanosine + Orthophosphate (R01968, EC 3.1.3.5, 3.1.3.89). Catalysed by 5'-nucleotidase: M892_06980, M892_22215; 5'/3'-nucleotidase: surE; 5'-deoxynucleotidase: M892_05915; 5'-nucleotidase / UDP-sugar diphosphatase: ushA.
* dGMP <=> dGDP. ATP + dGMP <=> ADP + dGDP (R02090, EC 2.7.4.8). Catalysed by guanylate kinase: M892_09690.
* N6-Succino-2-amino-2'-deoxyadenylate => dZMP. N6-Succino-2-amino-2'-deoxyadenylate <=> dZMP + Fumarate (R12851, EC 4.3.2.2). Catalysed by adenylosuccinate lyase: M892_04060.
* dZMP => dZDP. dZMP + ATP <=> dZDP + ADP (R12852, EC 2.7.4.8). Catalysed by guanylate kinase: M892_09690.
* dZDP => dZTP. dZDP + ATP <=> dZTP + ADP (R12853, EC 2.7.4.6). Catalysed by nucleoside-diphosphate kinase: ndk.
* Deoxyguanosine <=> Guanine. Deoxyguanosine + Orthophosphate <=> Guanine + 2-Deoxy-D-ribose 1-phosphate (R01969, EC 2.4.2.1). Catalysed by purine-nucleoside phosphorylase: deoD.
* dGTP => Deoxyguanosine. dGTP + H2O <=> Deoxyguanosine + Triphosphate (R01856, EC 3.1.5.1). Catalysed by dGTPase: M892_05920.
* GTP => GMP. GTP + H2O <=> GMP + Diphosphate (R00426, EC 3.6.1.9). Catalysed by nucleoside triphosphate diphosphatase: mazG.
* GTP => Guanosine 3'-diphosphate 5'-triphosphate. ATP + GTP <=> AMP + Guanosine 3'-diphosphate 5'-triphosphate (R00429, EC 2.7.6.5). Catalysed by GTP pyrophosphokinase: relA (M892_13465); GTP diphosphokinase / guanosine-3',5'-bis(diphosphate) 3'-diphosphatase: M892_09695.
* Guanosine 3'-diphosphate 5'-triphosphate <=> Guanosine 3',5'-bis(diphosphate). Guanosine 3'-diphosphate 5'-triphosphate + H2O <=> Guanosine 3',5'-bis(diphosphate) + Orthophosphate (R03409, EC 3.6.1.11, 3.6.1.40). Catalysed by exopolyphosphatase / guanosine-5'-triphosphate,3'-diphosphate pyrophosphatase: M892_07760, M892_11020.
* Guanosine 3',5'-bis(diphosphate) <=> GDP. Guanosine 3',5'-bis(diphosphate) + H2O <=> GDP + Diphosphate (R00336, EC 3.1.7.2). Catalysed by GTP diphosphokinase / guanosine-3',5'-bis(diphosphate) 3'-diphosphatase: M892_09695.
* GTP => 3',5'-Cyclic GMP. GTP <=> 3',5'-Cyclic GMP + Diphosphate (R00434, EC 4.6.1.1). Catalysed by adenylate cyclase, class 1: cyaA; adenylate cyclase, class 2: M892_02325.
* GTP => dGTP. GTP + Formate <=> dGTP + CO2 + H2O (R11633, EC 1.1.98.6). Catalysed by ribonucleoside-triphosphate reductase (formate): M892_23080.
* ITP => IDP. ITP + H2O <=> IDP + Orthophosphate (R00719, EC 3.6.1.73). Catalysed by inosine/xanthosine triphosphatase: yjjX (M892_07910).
* IDP <=> ITP. ATP + IDP <=> ADP + ITP (R00722, EC 2.7.4.6). Catalysed by nucleoside-diphosphate kinase: ndk.
* ITP => IMP. ITP + H2O <=> IMP + Diphosphate (R00720, EC 3.6.1.66). Catalysed by XTP/dITP diphosphohydrolase: M892_13205; nucleoside triphosphate diphosphatase: mazG.
* ADP-ribose => D-Ribose 5-phosphate. ADP-ribose + H2O <=> AMP + D-Ribose 5-phosphate (R01054, EC 3.6.1.13, 3.6.1.-). Catalysed by ADP-ribose diphosphatase: nudF (M892_08530), M892_23290; ADP compounds hydrolase: M892_09770.
* alpha-D-Ribose 1-phosphate <=> D-Ribose 5-phosphate (R01057, EC 5.4.2.2, 5.4.2.7). Catalysed by phosphoglucomutase: M892_06295; phosphopentomutase: M892_14220.
* XTP => Xanthosine 5'-phosphate. XTP + H2O <=> Xanthosine 5'-phosphate + Diphosphate (R02720, EC 3.6.1.66). Catalysed by XTP/dITP diphosphohydrolase: M892_13205.
* dIDP <=> dITP. ATP + dIDP <=> ADP + dITP (R03530, EC 2.7.4.6). Catalysed by nucleoside-diphosphate kinase: ndk.
* dITP => 2'-Deoxyinosine 5'-phosphate. dITP + H2O <=> 2'-Deoxyinosine 5'-phosphate + Diphosphate (R03531, EC 3.6.1.66). Catalysed by XTP/dITP diphosphohydrolase: M892_13205.
* 2',3'-Cyclic AMP => 3'-AMP. 2',3'-Cyclic AMP + H2O <=> 3'-AMP (R03537, EC 3.1.4.16). Catalysed by 2',3'-cyclic-nucleotide 2'-phosphodiesterase / 3'-nucleotidase: M892_06970, cpdB (M892_09045).
* 3'-AMP => Adenosine. 3'-AMP + H2O <=> Adenosine + Orthophosphate (R01562, EC 3.1.3.6). Catalysed by 2',3'-cyclic-nucleotide 2'-phosphodiesterase / 3'-nucleotidase: M892_06970, cpdB; 5'/3'-nucleotidase: surE.
* 2',3'-Cyclic GMP => Guanosine 3'-phosphate. 2',3'-Cyclic GMP + H2O <=> Guanosine 3'-phosphate (R05135, EC 3.1.4.16). Catalysed by 2',3'-cyclic-nucleotide 2'-phosphodiesterase / 3'-nucleotidase: M892_06970, cpdB.
* Guanosine 3'-phosphate => Guanosine. Guanosine 3'-phosphate + H2O <=> Guanosine + Orthophosphate (R02148, EC 3.1.3.6). Catalysed by 2',3'-cyclic-nucleotide 2'-phosphodiesterase / 3'-nucleotidase: M892_06970, cpdB; 5'/3'-nucleotidase: surE.
* Sulfate => Adenylyl sulfate. ATP + Sulfate <=> Diphosphate + Adenylyl sulfate (R00529, EC 2.7.7.4). Catalysed by sulfate adenylyltransferase subunit 1: cysN (M892_09030); sulfate adenylyltransferase subunit 2: M892_09035.
* Adenylyl sulfate => 3'-Phosphoadenylyl sulfate. ATP + Adenylyl sulfate <=> ADP + 3'-Phosphoadenylyl sulfate (R00509, EC 2.7.1.25). Catalysed by adenylylsulfate kinase: M892_09020.

Compounds on the reference map, across all species
ATP; ADP; CO2; Ammonia; AMP; GDP; Glycine; DNA; GTP; RNA; Glyoxylate; 3'-Phosphoadenylyl sulfate; Adenosine 3',5'-bisphosphate; Sulfate; L-Glutamine; ITP; Urea; IDP; D-Ribose 5-phosphate; 5-Phospho-alpha-D-ribose 1-diphosphate; IMP; dATP; GMP; Adenine; Carbamoyl phosphate; dADP; Oxalate; Adenosine; Adenylyl sulfate; Guanine; Hypoxanthine; dGTP; HCO3-; Inosine; ADP-ribose; Deoxyguanosine; dAMP; dGDP; dGMP; Urate; Xanthine; Guanosine; Allantoate; Deoxyadenosine; 3',5'-Cyclic AMP; (S)-Ureidoglycolate; alpha-D-Ribose 1-phosphate; Xanthosine 5'-phosphate; XTP; Oxalureate; 3',5'-Cyclic GMP; Guanosine 3',5'-bis(diphosphate); P1,P4-Bis(5'-adenosyl)tetraphosphate; P1,P4-Bis(5'-guanosyl) tetraphosphate; dIDP; dITP; 3'-AMP; Oxamate; Xanthosine; (S)-Ureidoglycine; (R)(-)-Allantoin; (S)-Allantoin; 2',3'-Cyclic AMP; N-Formiminoglycine; 5-Phosphoribosylamine; Aminoimidazole ribotide; Adenosine tetraphosphate; Inosine 5'-tetraphosphate; N6-(1,2-Dicarboxyethyl)-AMP; 5'-Phosphoribosylglycinamide; 5-Amino-4-imidazolecarboxyamide; 5'-Phosphoribosyl-N-formylglycinamide; P1,P4-Bis(5'-xanthosyl) tetraphosphate; Guanosine 3'-diphosphate 5'-triphosphate; 2-(Formamido)-N1-(5'-phosphoribosyl)acetamidine; 1-(5'-Phosphoribosyl)-5-amino-4-imidazolecarboxamide; 1-(5'-Phosphoribosyl)-5-formamido-4-imidazolecarboxamide; 1-(5-Phospho-D-ribosyl)-5-amino-4-imidazolecarboxylate; 1-(5'-Phosphoribosyl)-5-amino-4-(N-succinocarboxamide)-imidazole; 5-Aminoimidazole; Deoxyinosine; Urate-3-ribonucleoside; 5-Ureido-4-imidazole carboxylate; 5-Amino-4-imidazole carboxylate; Acetyl adenylate; Guanosine 3'-phosphate; 2',3'-Cyclic GMP; Imidazolone; 2'-Deoxyinosine 5'-phosphate; P1,P3-Bis(5'-adenosyl) triphosphate; 5'-Benzoylphosphoadenosine; 5'-Butyrylphosphoinosine; 5-Hydroxyisourate; 5-Hydroxy-2-oxo-4-ureido-2,5-dihydro-1H-imidazole-5-carboxylate; 5-Carboxyamino-1-(5-phospho-D-ribosyl)imidazole; N6-Succino-2-amino-2'-deoxyadenylate; dZMP; dZDP; dZTP; 8-Hydroxyadenine; 2,8-Dihydroxyadenine

The pathway described above: Purine metabolism - Vibrio campbellii ATCC BAA-1116
KEGG pathway vca00230
Class: Metabolism > Nucleotide metabolism

Modules complete in this genome
* De novo purine biosynthesis, PRPP + glutamine => IMP (M00048)
* Adenine ribonucleotide biosynthesis, IMP => ADP,ATP (M00049)
* Guanine ribonucleotide biosynthesis, IMP => GDP,GTP (M00050)
* Deoxyribonucleotide biosynthesis, ADP/GDP/CDP/UDP => dATP/dGTP/dCTP/dUTP (M00053)
* PRPP biosynthesis, ribose-5P => PRPP (M00005)

Related pathways
* Pentose phosphate pathway; Arginine biosynthesis; Alanine, aspartate and glutamate metabolism; Glycine, serine and threonine metabolism; Histidine metabolism; Glyoxylate and dicarboxylate metabolism; Thiamine metabolism; Riboflavin metabolism; Folate biosynthesis
